Crtc2
Organism: Mus musculus (translated from human by orthology)
Modification: phosphorylation
Evidence: text mining, prediction, high-throughput screens or automatic expansion of pathway diagrams; not curated as such by hand; the effect may be indirect
Protein name: CREB-regulated transcription coactivator 2

Proteins and sites reported downstream:
- Akt1: Ser473 [Sparser; PMID 28515473]